Ubiquinone and other terpenoid-quinone biosynthesis - Mycteria americana (wood stork)
KEGG pathway mame00130
Organism: Mycteria americana (wood stork) (Eukaryotes > Animals > Birds > other Neoaves)
Projected from a reference pathway through KEGG orthologs, so not all of it need apply to this organism.
Only part of this genome's gene assignments is listed here.
Class: Metabolism > Metabolism of cofactors and vitamins

Ubiquinone biosynthesis, eukaryotes, 4-hydroxybenzoate + polyprenyl-PP => ubiquinone (module M00128, complete in this genome)
(1) 4-Hydroxybenzoate + all-trans-Polyprenyl diphosphate => 4-Hydroxy-3-polyprenylbenzoate. all-trans-Polyprenyl diphosphate + 4-Hydroxybenzoate <=> 4-Hydroxy-3-polyprenylbenzoate + Diphosphate (R05000, EC 2.5.1.39). Catalysed by 4-hydroxybenzoate polyprenyltransferase: COQ2 (142409407).
(2) 4-Hydroxy-3-polyprenylbenzoate => 3,4-Dihydroxy-5-polyprenylbenzoate. Reaction R08770.
(3) 3,4-Dihydroxy-5-polyprenylbenzoate => 3-Methoxy-4-hydroxy-5-polyprenylbenzoate. 3,4-Dihydroxy-5-polyprenylbenzoate + S-Adenosyl-L-methionine <=> 3-Methoxy-4-hydroxy-5-polyprenylbenzoate + S-Adenosyl-L-homocysteine (R08771, EC 2.1.1.114). Catalysed by polyprenyldihydroxybenzoate methyltransferase / 3-demethylubiquinol 3-O-methyltransferase: COQ3 (142408213).
(4) 3-Methoxy-4-hydroxy-5-polyprenylbenzoate => 2-Polyprenyl-6-methoxyphenol. 3-Methoxy-4-hydroxy-5-polyprenylbenzoate <=> 2-Polyprenyl-6-methoxyphenol + CO2 (R08772, EC 4.1.1.130). Catalysed by 4-hydroxy-3-methoxy-5-polyprenylbenzoate decarboxylase: COQ4 (142418242).
(5) 2-Polyprenyl-6-methoxyphenol => 2-Methoxy-6-all-trans-polyprenyl-1,4-benzoquinol. Reaction R13426.
(6) 2-Methoxy-6-all-trans-polyprenyl-1,4-benzoquinol => 5-Methoxy-2-methyl-3-(all-trans-polyprenyl)benzene-1,4-diol. S-Adenosyl-L-methionine + 2-Methoxy-6-all-trans-polyprenyl-1,4-benzoquinol <=> S-Adenosyl-L-homocysteine + 5-Methoxy-2-methyl-3-(all-trans-polyprenyl)benzene-1,4-diol (R09737, EC 2.1.1.201). Catalysed by 2-methoxy-6-polyprenyl-1,4-benzoquinol methylase: COQ5 (142416430).
(7) 5-Methoxy-2-methyl-3-(all-trans-polyprenyl)benzene-1,4-diol <=> 2-Polyprenyl-3-methyl-6-methoxy-1,4-benzoquinone. Reaction R13456.
(8) 2-Polyprenyl-3-methyl-6-methoxy-1,4-benzoquinone => 2-Polyprenyl-3-methyl-5-hydroxy-6-methoxy-1,4-benzoquinone. 2-Polyprenyl-3-methyl-6-methoxy-1,4-benzoquinone + NADH + Oxygen <=> 2-Polyprenyl-3-methyl-5-hydroxy-6-methoxy-1,4-benzoquinone + NAD+ + H2O (R13408, EC 1.14.13.253). Catalysed by 3-demethoxyubiquinone 3-hydroxylase (NADH): COQ7 (142416090).
(9) 2-Polyprenyl-3-methyl-5-hydroxy-6-methoxy-1,4-benzoquinone <=> Ubiquinone. 2-Polyprenyl-3-methyl-5-hydroxy-6-methoxy-1,4-benzoquinone + S-Adenosyl-L-methionine <=> Ubiquinone + S-Adenosyl-L-homocysteine (R08781, EC 2.1.1.64). Catalysed by polyprenyldihydroxybenzoate methyltransferase / 3-demethylubiquinol 3-O-methyltransferase: COQ3.

Further reactions
- Phylloquinol => Vitamin K1 epoxide. Gla protein + Vitamin K1 epoxide + H2O <=> Gla protein precursor + Phylloquinol + CO2 + Oxygen (R05144, EC 4.1.1.90). Catalysed by vitamin K-dependent gamma-carboxylase: GGCX (142420153).
- Vitamin K1 epoxide => Phylloquinone. Phylloquinone + Oxidized dithiothreitol + H2O <=> Vitamin K1 epoxide + Dithiothreitol (R03511, EC 1.17.4.4). Catalysed by vitamin-K-epoxide reductase (warfarin-sensitive): VKORC1 (142404206), VKORC1L1 (142417510).
- Menaquinol => 2,3-Epoxymenaquinone. 2,3-Epoxymenaquinone + Gla protein + H2O <=> Menaquinol + Gla protein precursor + CO2 + Oxygen (R09991, EC 4.1.1.90). Catalysed by vitamin K-dependent gamma-carboxylase: GGCX.
- 2,3-Epoxymenaquinone => Menaquinone. 2,3-Epoxymenaquinone + Dithiothreitol <=> Menaquinone + Oxidized dithiothreitol + H2O (R09992, EC 1.17.4.4). Catalysed by vitamin-K-epoxide reductase (warfarin-sensitive): VKORC1, VKORC1L1.
- L-Tyrosine => 3-(4-Hydroxyphenyl)pyruvate. L-Tyrosine + 2-Oxoglutarate <=> 3-(4-Hydroxyphenyl)pyruvate + L-Glutamate (R00734, EC 2.6.1.5). Catalysed by tyrosine aminotransferase: TAT (142413696), 142413698.
- 2-Hexaprenyl-3-methyl-5-hydroxy-6-methoxy-1,4-benzoquinone => Ubiquinone. 2-Hexaprenyl-3-methyl-5-hydroxy-6-methoxy-1,4-benzoquinone + S-Adenosyl-L-methionine <=> Ubiquinone-6 + S-Adenosyl-L-homocysteine (R02175, EC 2.1.1.64). Catalysed by polyprenyldihydroxybenzoate methyltransferase / 3-demethylubiquinol 3-O-methyltransferase: COQ3.
- S-Adenosyl-L-methionine + 3-Demethylubiquinone-9 <=> S-Adenosyl-L-homocysteine + Ubiquinone-9 (R07235, EC 2.1.1.64). Catalysed by polyprenyldihydroxybenzoate methyltransferase / 3-demethylubiquinol 3-O-methyltransferase: COQ3.
- 2-Polyprenyl-6-methoxy-1,4-benzoquinone + S-Adenosyl-L-methionine <=> 2-Polyprenyl-3-methyl-6-methoxy-1,4-benzoquinone + S-Adenosyl-L-homocysteine (R08774). Catalysed by 2-methoxy-6-polyprenyl-1,4-benzoquinol methylase: COQ5.

Modules complete in this genome
- Ubiquinone biosynthesis, eukaryotes, 4-hydroxybenzoate + polyprenyl-PP => ubiquinone (M00128)
